Glycerol degradation via glycerol kinase pathway in Aspergillus avenaceus

Class: Polyol metabolism. Proteins placed by automatic annotation (unreviewed entries).

Other members. Genes: BDV25DRAFT_91013 (A0A5N6TDW4), BDV25DRAFT_131558 (A0A5N6TP50)
